Organism: Arabidopsis thaliana
Source: MapMan bin assignment (MapMan store resource 532)

Rad54-like group (2):
ATRX, RAD54

SSO1653-like group (6):
- CHR8 (chromatin remodeling 8)
- AT3G54460 (SNF2 domain-containing protein / helicase domain-containing protein / F-box family protein)
- SWI2 (switch 2)
- RGD3 (ROOT GROWTH DEFECTIVE 3)
- CHR24 (chromatin remodeling 24)
- AT2G40770 (RING-finger, DEAD-like helicase, PHD and SNF2 domain-containing protein)

Rad5/16-like group (10):
- AT1G02670 (P-loop containing nucleoside triphosphate hydrolases superfamily protein)
- AT1G05120 (Helicase protein with RING/U-box domain-containing protein)
- AT1G11100 (SNF2 domain-containing protein / helicase domain-containing protein / zinc finger protein-like protein)
- AT1G50410 (SNF2 domain-containing protein / helicase domain-containing protein / zinc finger protein-like protein)
- AT3G16600 (SNF2 domain-containing protein / helicase domain-containing protein / zinc finger protein-like protein)
- AT3G20010 (SNF2 domain-containing protein / helicase domain-containing protein / zinc finger protein-like protein)
- AT5G05130 (DNA/RNA helicase protein)
- AT5G43530 (Helicase protein with RING/U-box domain-containing protein)
- EDA16 (SNF2 domain-containing protein / helicase domain-containing protein / zinc finger protein-like protein)
- RAD5 (DNA/RNA helicase protein)

SMARCAL1-like group (2):
AT5G07810, CHR18

Factor (1):
- CYP71 (cyclophilin71)

MapMan bin: Chromatin organisation > nucleosome remodeling > other chromatin remodeling activities
Identifier: 12.4.8
Parent bin: Chromatin organisation > nucleosome remodeling
Child terms with annotated genes: Chromatin organisation > nucleosome remodeling > other chromatin remodeling activities > Rad54-like group (2); Chromatin organisation > nucleosome remodeling > other chromatin remodeling activities > SSO1653-like group (6); Chromatin organisation > nucleosome remodeling > other chromatin remodeling activities > Rad5/16-like group (10); Chromatin organisation > nucleosome remodeling > other chromatin remodeling activities > SMARCAL1-like group (2); Chromatin organisation > nucleosome remodeling > other chromatin remodeling activities > chromatin remodeling factor (CYP71) (1)
